Organism: Modicisalibacter muralis. Proteins placed by automatic annotation (unreviewed entries).

Sub-pathway: KDO(2)-lipid A from CMP-3-deoxy-D-manno-octulosonate and lipid IV(A)
Step 3 of 4: Kdo2-lipid IVA acyltransferase (EC 2.3.1.241). Genes: lpxL (SAMN05661010_02877, A0A1G9P1S7)
  an alpha-Kdo-(2->4)-alpha-Kdo-(2->6)-lipid IVA + a fatty acyl-[ACP] = an alpha-Kdo-(2->4)-alpha-Kdo-(2->6)-(acyl)-lipid IVA + holo-[ACP] [RHEA:69396]

Not placed at a step:
Other members. Genes: acpP (SAMN05661010_02394, A0A1G9MC55)

Pathway: KDO(2)-lipid A biosynthesis (glycolipid biosynthesis) in Modicisalibacter muralis.
